Organism: Stenotrophobium rhamnosiphilum. Proteins placed by automatic annotation (unreviewed entries).

Sub-pathway: iminoaspartate from L-aspartate (oxidase route)
Step 1 of 1: L-aspartate oxidase (EC 1.4.3.16). Genes: CJD38_10830 (A0A2T5ME16)
  L-aspartate + O2 = iminosuccinate + H2O2 [RHEA:25876]

Sub-pathway: quinolinate from iminoaspartate
Step 1 of 1: quinolinate synthase (EC 2.5.1.72). Genes: nadA (CJD38_04825, A0A2T5MHF3)
  iminosuccinate + dihydroxyacetone phosphate = quinolinate + phosphate + 2 H2O + H(+) [RHEA:25888]

Sub-pathway: nicotinate D-ribonucleotide from quinolinate
Step 1 of 1: nicotinate-nucleotide diphosphorylase (carboxylating) (EC 2.4.2.19). Genes: nadC (CJD38_04895, A0A2T5MHJ2)
  nicotinate beta-D-ribonucleotide + CO2 + diphosphate = quinolinate + 5-phospho-alpha-D-ribose 1-diphosphate + 2 H(+) [RHEA:12733]

Sub-pathway: deamido-NAD(+) from nicotinate D-ribonucleotide
Step 1 of 1: nicotinate-nucleotide adenylyltransferase (EC 2.7.7.18). Genes: nadD (CJD38_00445, A0A2T5MJ95)
  nicotinate beta-D-ribonucleotide + ATP + H(+) = deamido-NAD(+) + diphosphate [RHEA:22860]

Sub-pathway: NAD(+) from deamido-NAD(+) (L-Gln route)
Step 1 of 1: NAD(+) synthase (glutamine-hydrolyzing) (EC 6.3.5.1). Genes: nadE (CJD38_00885, A0A2T5MJG2)
  deamido-NAD(+) + L-glutamine + ATP + H2O = L-glutamate + AMP + diphosphate + NAD(+) + H(+) [RHEA:24384]

Pathway: NAD(+) biosynthesis (cofactor biosynthesis) in Stenotrophobium rhamnosiphilum.
